# glysoja_041259 targets (part 2 of 2)

Organism: Glycine soja
Source: PlantRegMap
Method: promoter scan with the factor's binding motif, no further support

Genes with the motif in their promoter, continued:
glysoja_026318, glysoja_026477, glysoja_026483, glysoja_026484, glysoja_026509, glysoja_026514, glysoja_026516, glysoja_026524, glysoja_026529, glysoja_026589, glysoja_026597, glysoja_026603, glysoja_026614, glysoja_026634, glysoja_026673, glysoja_026690, glysoja_026776, glysoja_026778, glysoja_026789, glysoja_026794, glysoja_026803, glysoja_026852, glysoja_026853, glysoja_026895, glysoja_026987,
glysoja_027030, glysoja_027039, glysoja_027044, glysoja_027061, glysoja_027091, glysoja_027093, glysoja_027114, glysoja_027171, glysoja_027199, glysoja_027209, glysoja_027226, glysoja_027234, glysoja_027243, glysoja_027299, glysoja_027351, glysoja_027374, glysoja_027386, glysoja_027387, glysoja_027388, glysoja_027408, glysoja_027420, glysoja_027431, glysoja_027448, glysoja_027463, glysoja_027467,
glysoja_027475, glysoja_027476, glysoja_027477, glysoja_027478, glysoja_027481, glysoja_027483, glysoja_027493, glysoja_027510, glysoja_027549, glysoja_027637, glysoja_027681, glysoja_027724, glysoja_027726, glysoja_027782, glysoja_027794, glysoja_027909, glysoja_027915, glysoja_027921, glysoja_027926, glysoja_027932, glysoja_027950, glysoja_027981, glysoja_027987, glysoja_028032, glysoja_028149,
glysoja_028179, glysoja_028203, glysoja_028233, glysoja_028288, glysoja_028359, glysoja_028362, glysoja_028417, glysoja_028422, glysoja_028427, glysoja_028435, glysoja_028441, glysoja_028467, glysoja_028519, glysoja_028528, glysoja_028541, glysoja_028562, glysoja_028580, glysoja_028586, glysoja_028594, glysoja_028604, glysoja_028605, glysoja_028631, glysoja_028663, glysoja_028693, glysoja_028697,
glysoja_028709, glysoja_028740, glysoja_028757, glysoja_028770, glysoja_028774, glysoja_028825, glysoja_028894, glysoja_028965, glysoja_029026, glysoja_029052, glysoja_029079, glysoja_029095, glysoja_029099, glysoja_029108, glysoja_029111, glysoja_029114, glysoja_029140, glysoja_029208, glysoja_029219, glysoja_029220, glysoja_029223, glysoja_029225, glysoja_029234, glysoja_029247, glysoja_029308,
glysoja_029345, glysoja_029346, glysoja_029391, glysoja_029430, glysoja_029433, glysoja_029467, glysoja_029480, glysoja_029565, glysoja_029585, glysoja_029601, glysoja_029615, glysoja_029646, glysoja_029651, glysoja_029653, glysoja_029656, glysoja_029680, glysoja_029695, glysoja_029696, glysoja_029789, glysoja_029796, glysoja_029810, glysoja_029851, glysoja_029870, glysoja_029877, glysoja_029878,
glysoja_029892, glysoja_029982, glysoja_029992, glysoja_029993, glysoja_030010, glysoja_030048, glysoja_030051, glysoja_030073, glysoja_030102, glysoja_030137, glysoja_030162, glysoja_030199, glysoja_030226, glysoja_030238, glysoja_030272, glysoja_030274, glysoja_030315, glysoja_030354, glysoja_030403, glysoja_030416, glysoja_030457, glysoja_030459, glysoja_030466, glysoja_030494, glysoja_030532,
glysoja_030570, glysoja_030593, glysoja_030599, glysoja_030604, glysoja_030656, glysoja_030690, glysoja_030698, glysoja_030746, glysoja_030755, glysoja_030786, glysoja_030802, glysoja_030813, glysoja_030828, glysoja_030932, glysoja_030944, glysoja_030945, glysoja_030953, glysoja_030954, glysoja_030966, glysoja_030986, glysoja_031032, glysoja_031068, glysoja_031089, glysoja_031092, glysoja_031100,
glysoja_031101, glysoja_031136, glysoja_031139, glysoja_031172, glysoja_031195, glysoja_031205, glysoja_031210, glysoja_031214, glysoja_031223, glysoja_031262, glysoja_031285, glysoja_031292, glysoja_031294, glysoja_031320, glysoja_031328, glysoja_031329, glysoja_031330, glysoja_031343, glysoja_031421, glysoja_031442, glysoja_031517, glysoja_031568, glysoja_031693, glysoja_031732, glysoja_031733,
glysoja_031756, glysoja_031815, glysoja_031831, glysoja_031852, glysoja_031862, glysoja_031868, glysoja_031876, glysoja_031896, glysoja_031938, glysoja_031972, glysoja_031993, glysoja_032004, glysoja_032022, glysoja_032039, glysoja_032045, glysoja_032048, glysoja_032072, glysoja_032088, glysoja_032129, glysoja_032154, glysoja_032229, glysoja_032245, glysoja_032256, glysoja_032258, glysoja_032274,
glysoja_032345, glysoja_032356, glysoja_032358, glysoja_032396, glysoja_032405, glysoja_032433, glysoja_032453, glysoja_032463, glysoja_032503, glysoja_032510, glysoja_032512, glysoja_032541, glysoja_032612, glysoja_032665, glysoja_032671, glysoja_032724, glysoja_032745, glysoja_032750, glysoja_032759, glysoja_032760, glysoja_032772, glysoja_032905, glysoja_032908, glysoja_032913, glysoja_032981,
glysoja_032994, glysoja_033026, glysoja_033030, glysoja_033053, glysoja_033071, glysoja_033124, glysoja_033141, glysoja_033181, glysoja_033192, glysoja_033198, glysoja_033213, glysoja_033216, glysoja_033276, glysoja_033344, glysoja_033350, glysoja_033362, glysoja_033366, glysoja_033406, glysoja_033419, glysoja_033448, glysoja_033470, glysoja_033472, glysoja_033500, glysoja_033576, glysoja_033578,
glysoja_033583, glysoja_033594, glysoja_033679, glysoja_033683, glysoja_033743, glysoja_033760, glysoja_033811, glysoja_033892, glysoja_033904, glysoja_033996, glysoja_033997, glysoja_034002, glysoja_034016, glysoja_034023, glysoja_034031, glysoja_034043, glysoja_034094, glysoja_034105, glysoja_034111, glysoja_034127, glysoja_034143, glysoja_034163, glysoja_034165, glysoja_034223, glysoja_034316,
glysoja_034357, glysoja_034359, glysoja_034360, glysoja_034373, glysoja_034388, glysoja_034405, glysoja_034466, glysoja_034468, glysoja_034469, glysoja_034500, glysoja_034554, glysoja_034609, glysoja_034626, glysoja_034628, glysoja_034679, glysoja_034692, glysoja_034696, glysoja_034713, glysoja_034754, glysoja_034758, glysoja_034784, glysoja_034832, glysoja_034840, glysoja_034943, glysoja_034968,
glysoja_034971, glysoja_034979, glysoja_034980, glysoja_035004, glysoja_035025, glysoja_035042, glysoja_035055, glysoja_035077, glysoja_035093, glysoja_035137, glysoja_035138, glysoja_035193, glysoja_035203, glysoja_035285, glysoja_035304, glysoja_035314, glysoja_035333, glysoja_035336, glysoja_035339, glysoja_035352, glysoja_035382, glysoja_035388, glysoja_035401, glysoja_035425, glysoja_035432,
glysoja_035459, glysoja_035462, glysoja_035467, glysoja_035470, glysoja_035495, glysoja_035524, glysoja_035575, glysoja_035599, glysoja_035610, glysoja_035621, glysoja_035646, glysoja_035707, glysoja_035711, glysoja_035786, glysoja_035789, glysoja_035815, glysoja_035817, glysoja_035837, glysoja_035856, glysoja_035910, glysoja_035912, glysoja_035913, glysoja_035916, glysoja_036015, glysoja_036064,
glysoja_036081, glysoja_036088, glysoja_036122, glysoja_036174, glysoja_036180, glysoja_036228, glysoja_036233, glysoja_036244, glysoja_036251, glysoja_036268, glysoja_036289, glysoja_036293, glysoja_036328, glysoja_036356, glysoja_036370, glysoja_036397, glysoja_036498, glysoja_036528, glysoja_036594, glysoja_036619, glysoja_036623, glysoja_036631, glysoja_036645, glysoja_036664, glysoja_036710,
glysoja_036756, glysoja_036814, glysoja_036826, glysoja_036846, glysoja_036912, glysoja_036915, glysoja_036929, glysoja_036939, glysoja_036942, glysoja_036945, glysoja_036946, glysoja_036954, glysoja_036969, glysoja_036990, glysoja_037000, glysoja_037188, glysoja_037197, glysoja_037257, glysoja_037278, glysoja_037295, glysoja_037299, glysoja_037302, glysoja_037322, glysoja_037325, glysoja_037473,
glysoja_037496, glysoja_037624, glysoja_037634, glysoja_037657, glysoja_037664, glysoja_037670, glysoja_037680, glysoja_037692, glysoja_037696, glysoja_037700, glysoja_037755, glysoja_037777, glysoja_037790, glysoja_037794, glysoja_037797, glysoja_037845, glysoja_037855, glysoja_037876, glysoja_037955, glysoja_038025, glysoja_038043, glysoja_038124, glysoja_038167, glysoja_038210, glysoja_038269,
glysoja_038270, glysoja_038287, glysoja_038315, glysoja_038337, glysoja_038356, glysoja_038389, glysoja_038395, glysoja_038396, glysoja_038422, glysoja_038440, glysoja_038458, glysoja_038472, glysoja_038558, glysoja_038564, glysoja_038574, glysoja_038586, glysoja_038597, glysoja_038620, glysoja_038621, glysoja_038641, glysoja_038704, glysoja_038719, glysoja_038751, glysoja_038754, glysoja_038771,
glysoja_038794, glysoja_038821, glysoja_038876, glysoja_038900, glysoja_038958, glysoja_038972, glysoja_039074, glysoja_039082, glysoja_039092, glysoja_039165, glysoja_039211, glysoja_039217, glysoja_039243, glysoja_039296, glysoja_039306, glysoja_039328, glysoja_039345, glysoja_039348, glysoja_039369, glysoja_039488, glysoja_039512, glysoja_039530, glysoja_039534, glysoja_039543, glysoja_039557,
glysoja_039559, glysoja_039560, glysoja_039573, glysoja_039637, glysoja_039655, glysoja_039659, glysoja_039665, glysoja_039691, glysoja_039698, glysoja_039701, glysoja_039728, glysoja_039739, glysoja_039744, glysoja_039780, glysoja_039782, glysoja_039787, glysoja_039791, glysoja_039798, glysoja_039875, glysoja_039913, glysoja_039953, glysoja_039965, glysoja_039999, glysoja_040014, glysoja_040097,
glysoja_040115, glysoja_040123, glysoja_040125, glysoja_040169, glysoja_040173, glysoja_040180, glysoja_040192, glysoja_040235, glysoja_040253, glysoja_040265, glysoja_040283, glysoja_040331, glysoja_040367, glysoja_040375, glysoja_040377, glysoja_040387, glysoja_040396, glysoja_040413, glysoja_040438, glysoja_040462, glysoja_040466, glysoja_040488, glysoja_040492, glysoja_040506, glysoja_040508,
glysoja_040538, glysoja_040544, glysoja_040623, glysoja_040630, glysoja_040635, glysoja_040753, glysoja_040756, glysoja_040763, glysoja_040782, glysoja_040843, glysoja_040861, glysoja_040871, glysoja_040924, glysoja_040927, glysoja_040946, glysoja_040947, glysoja_040986, glysoja_041011, glysoja_041068, glysoja_041084, glysoja_041087, glysoja_041116, glysoja_041151, glysoja_041199, glysoja_041203,
glysoja_041220, glysoja_041239, glysoja_041253, glysoja_041312, glysoja_041317, glysoja_041318, glysoja_041328, glysoja_041365, glysoja_041400, glysoja_041401, glysoja_041429, glysoja_041460, glysoja_041468, glysoja_041525, glysoja_041526, glysoja_041528, glysoja_041602, glysoja_041628, glysoja_041653, glysoja_041669, glysoja_041680, glysoja_041692, glysoja_041693, glysoja_041717, glysoja_041726,
glysoja_041749, glysoja_041811, glysoja_041856, glysoja_041873, glysoja_041877, glysoja_041975, glysoja_041977, glysoja_041995, glysoja_042030, glysoja_042123, glysoja_042194, glysoja_042209, glysoja_042235, glysoja_042273, glysoja_042284, glysoja_042315, glysoja_042351, glysoja_042355, glysoja_042389, glysoja_042427, glysoja_042474, glysoja_042489, glysoja_042511, glysoja_042512, glysoja_042518,
glysoja_042526, glysoja_042580, glysoja_042581, glysoja_042582, glysoja_042666, glysoja_042668, glysoja_042689, glysoja_042691, glysoja_042777, glysoja_042795, glysoja_042815, glysoja_042848, glysoja_042856, glysoja_042889, glysoja_042898, glysoja_042989, glysoja_043004, glysoja_043025, glysoja_043035, glysoja_043037, glysoja_043039, glysoja_043043, glysoja_043051, glysoja_043072, glysoja_043084,
glysoja_043089, glysoja_043120, glysoja_043122, glysoja_043131, glysoja_043136, glysoja_043152, glysoja_043196, glysoja_043198, glysoja_043235, glysoja_043273, glysoja_043318, glysoja_043338, glysoja_043348, glysoja_043426, glysoja_043479, glysoja_043519, glysoja_043536, glysoja_043559, glysoja_043700, glysoja_043713, glysoja_043720, glysoja_043723, glysoja_043733, glysoja_043777, glysoja_043822,
glysoja_043864, glysoja_044018, glysoja_044055, glysoja_044073, glysoja_044098, glysoja_044119, glysoja_044130, glysoja_044143, glysoja_044145, glysoja_044154, glysoja_044196, glysoja_044198, glysoja_044223, glysoja_044257, glysoja_044271, glysoja_044272, glysoja_044285, glysoja_044286, glysoja_044296, glysoja_044389, glysoja_044405, glysoja_044442, glysoja_044502, glysoja_044535, glysoja_044537,
glysoja_044544, glysoja_044548, glysoja_044557, glysoja_044560, glysoja_044566, glysoja_044571, glysoja_044582, glysoja_044600, glysoja_044604, glysoja_044619, glysoja_044621, glysoja_044640, glysoja_044658, glysoja_044686, glysoja_044697, glysoja_044717, glysoja_044720, glysoja_044745, glysoja_044772, glysoja_044779, glysoja_044869, glysoja_044878, glysoja_044918, glysoja_044932, glysoja_045053,
glysoja_045088, glysoja_045156, glysoja_045257, glysoja_045282, glysoja_045337, glysoja_045366, glysoja_045367, glysoja_045390, glysoja_045459, glysoja_045479, glysoja_045530, glysoja_045535, glysoja_045538, glysoja_045562, glysoja_045586, glysoja_045617, glysoja_045626, glysoja_045641, glysoja_045663, glysoja_045665, glysoja_045668, glysoja_045674, glysoja_045719, glysoja_045754, glysoja_045809,
glysoja_045870, glysoja_045889, glysoja_045906, glysoja_045918, glysoja_045927, glysoja_045977, glysoja_045994, glysoja_046024, glysoja_046032, glysoja_046036, glysoja_046043, glysoja_046046, glysoja_046063, glysoja_046100, glysoja_046101, glysoja_046132, glysoja_046145, glysoja_046151, glysoja_046187, glysoja_046190, glysoja_046206, glysoja_046298, glysoja_046450, glysoja_046486, glysoja_046505,
glysoja_046517, glysoja_046540, glysoja_046551, glysoja_046564, glysoja_046611, glysoja_046643, glysoja_046654, glysoja_046658, glysoja_046667, glysoja_046676, glysoja_046689, glysoja_046747, glysoja_046777, glysoja_046798, glysoja_046826, glysoja_046829, glysoja_046830, glysoja_046831, glysoja_046837, glysoja_046841, glysoja_046875, glysoja_046880, glysoja_046881, glysoja_046883, glysoja_046915,
glysoja_046926, glysoja_046931, glysoja_046948, glysoja_046956, glysoja_046984, glysoja_047040, glysoja_047068, glysoja_047077, glysoja_047093, glysoja_047094, glysoja_047103, glysoja_047106, glysoja_047135, glysoja_047145, glysoja_047166, glysoja_047182, glysoja_047207, glysoja_047235, glysoja_047246, glysoja_047270, glysoja_047271, glysoja_047282, glysoja_047314, glysoja_047336, glysoja_047337,
glysoja_047340, glysoja_047351, glysoja_047357, glysoja_047378, glysoja_047398, glysoja_047403, glysoja_047481, glysoja_047486, glysoja_047490, glysoja_047515, glysoja_047541, glysoja_047547, glysoja_047548, glysoja_047607, glysoja_047631, glysoja_047632, glysoja_047649, glysoja_047689, glysoja_047733, glysoja_047740, glysoja_047746, glysoja_047759, glysoja_047761, glysoja_047780, glysoja_047788,
glysoja_047809, glysoja_047828, glysoja_047879, glysoja_047923, glysoja_047969, glysoja_048010, glysoja_048034, glysoja_048048, glysoja_048084, glysoja_048089, glysoja_048103, glysoja_048144, glysoja_048169, glysoja_048183, glysoja_048201, glysoja_048237, glysoja_048244, glysoja_048248, glysoja_048299, glysoja_048337, glysoja_048356, glysoja_048357, glysoja_048358, glysoja_048361, glysoja_048393,
glysoja_048401, glysoja_048403, glysoja_048411, glysoja_048412, glysoja_048484, glysoja_048535, glysoja_048543, glysoja_048552, glysoja_048620, glysoja_048633, glysoja_048654, glysoja_048680, glysoja_048769, glysoja_048785, glysoja_048810, glysoja_048816, glysoja_048818, glysoja_048819, glysoja_048879, glysoja_048929, glysoja_048935, glysoja_048940, glysoja_048945, glysoja_048955, glysoja_048979,
glysoja_048985, glysoja_049011, glysoja_049013, glysoja_049023, glysoja_049036, glysoja_049037, glysoja_049041, glysoja_049060, glysoja_049066, glysoja_049069, glysoja_049142, glysoja_049197, glysoja_049220, glysoja_049224, glysoja_049341, glysoja_049423, glysoja_049541, glysoja_049563, glysoja_049600, glysoja_049606, glysoja_049649, glysoja_049685, glysoja_049697, glysoja_049704, glysoja_049727,
glysoja_049759, glysoja_049782, glysoja_049802, glysoja_049809, glysoja_049878, glysoja_049889, glysoja_049915, glysoja_049954, glysoja_050070, glysoja_050083, glysoja_050096, glysoja_050104, glysoja_050145, glysoja_050155, glysoja_050204, glysoja_050227, glysoja_050236, glysoja_050243, glysoja_050266, glysoja_050286, glysoja_050294, glysoja_050330, glysoja_050332, glysoja_050338, glysoja_050363,
glysoja_050376, glysoja_050383
